A KEGG organism pathway
Organism: Pangasianodon hypophthalmus (striped catfish) (Eukaryotes > Animals > Fishes > Siluriformes)
Genes are placed on KEGG's reference pathway by orthology. The organism may not use every step.

## Interactions and regulation (reference wiring, genes placed by orthology)
Key: -> activation, -| inhibition, => induced expression, =| repressed expression, --- binding, -+- dissociation, ..> indirect effect, -/- lost interaction, ... state change.
tgfbr1b group (tgfbr1b, tgfbr2b, tgfbr2l, 113523903 [TGFBR2]) phosphorylates smad2/smad3b/smad3a
the complex of sh3kbp1 + sh3gl3b group (sh3gl3b, sh3gl1a, sh3gl1b, sh3gl3a, sh3glb1b, sh3glb1a, sh3glb2b) + cbl/cblb/cblc --- egfra group (egfra, pdgfra, fgfr2, fgfr3, fgfr4, igf1ra, igf1rb)
the complex of epn1b group (epn1b, epn2, epn3b, epn1a, epn3a) + eps15 group (eps15, eps15l1b, eps15l1a, si:ch73-140j24.4) --- egfra group
the complex of clta/cltb/cltcb + ap2a2 group (ap2a2, ap2a1, ap2b1, ap2m1b, ap2m1a, ap2s1) --- ehd2b/ehd2a
cbl group (cbl, cblb, cblc, nedd4a, nedd4l, mdm2, traf6, rnf41, itcha, itchb, smurf2, smurf1, wwp1, 113525266 [MDM2], 113538328 [SMURF]) ubiquitinates egfra group
the complex of ldlrap1b/ldlrap1a/si:dkey-71h2.2 + dab2/si:ch211-204c21.1 --- ldlra/ldlrb
The complex of grk1b group (grk1b, grk1a, grk7a, grk3, grk6, grk5, grk5l) + arrb2b/arrb2a phosphorylates cxcr1 group (cxcr1, cxcr2, cxcr4b, cxcr4a, 113533764 [CCR5], 113533775 [CCR5], 113534027 [CCR5], 113534133 [CCR5], 113534135 [CCR5], 113534138 [CCR5], 113534140 [CCR5])
rhocb group (rhocb, rhoca, rhoaa, rhoab, rhoac, 113539704 [RHOA]) --- il2rb group (il2rb, il2rgb, il2rga, 113538295 [IL2RB])
src phosphorylates cav1 group (cav1, cav4b, cav4a, cav2, cav3, 113529636 [CAV2])
ehd3 --- rbsn
rbsn --- rab4a; ehd1b/ehd1a
rab4a --- rufy2/rufy1
ehd1b/ehd1a --- rab11fip5b group (rab11fip5b, rab11fip1a, rab11fip2, rab11fip5a, rab11fip1b)
rab11fip5b group --- rab11al group (rab11al, rab11a, rab11bb, rab11ba)
vps45 --- rbsn
chmp5b/chmp5a --- vps4b/vps4a/113527219 [VPS4]
vps4b/vps4a/113527219 [VPS4] --- vta1
chmp7 --- chmp4ba/chmp4c/113533263 [CHMP4A_B]
chmp4ba/chmp4c/113533263 [CHMP4A_B] --- pdcd6ip
chmp1b/113542679 [CHMP1] --- the complex of vps4b/vps4a/113527219 [VPS4] + vta1; chmp2a/chmp2bb/chmp2ba
hgs --- stam2/stam
mvb12a/mvb12ba --- pdcd6ip

## Genes
pip5k1ba (113525342): phosphatidylinositol 4-phosphate 5-kinase type-1 beta-like [K00889; EC 2.7.1.68]
pip5k1cb (113533565): phosphatidylinositol 4-phosphate 5-kinase type-1 gamma-like [K00889; EC 2.7.1.68]
pip5k1ab (113533965): phosphatidylinositol 4-phosphate 5-kinase type-1 alpha-like isoform X1 [K00889; EC 2.7.1.68]
pip5k1bb (113534984): phosphatidylinositol 4-phosphate 5-kinase type-1 beta [K00889; EC 2.7.1.68]
pip5k1ca (113536063): phosphatidylinositol 4-phosphate 5-kinase type-1 gamma-like isoform X1 [K00889; EC 2.7.1.68]
pip5k1aa (113543896): phosphatidylinositol 4-phosphate 5-kinase type-1 alpha-like [K00889; EC 2.7.1.68]
grk1b (113528872): rhodopsin kinase-like [K00909; EC 2.7.11.14]
grk1a (113537539): rhodopsin kinase [K00909; EC 2.7.11.14]
grk7a (113546327): rhodopsin kinase [K00909; EC 2.7.11.14]
grk3 (113544847): beta-adrenergic receptor kinase 2 [K00910; EC 2.7.11.15]
pld1a (113524405): phospholipase D1-like [K01115; EC 3.1.4.4]
pld2 (113531245): phospholipase D2 [K01115; EC 3.1.4.4]
pld1b (113541206): phospholipase D1-like isoform X1 [K01115; EC 3.1.4.4]
si:ch211-168k14.2 (113546638): phospholipase D1-like isoform X1 [K01115; EC 3.1.4.4]
dnm1a (113531252): dynamin-1-like isoform X1 [K01528; EC 3.6.5.5]
dnm1b (113542527): dynamin-1 isoform X1 [K01528; EC 3.6.5.5]
dnm3a (113545348): dynamin-3 isoform X1 [K01528; EC 3.6.5.5]
dnm3b (113547259): dynamin-3-like [K01528; EC 3.6.5.5]
hrasa (113529824): GTPase HRas-like [K02833]
hrasb (113540939): GTPase HRas [K02833]
traf6 (113540966): TNF receptor-associated factor 6 [K03175; EC 2.3.2.27]
hsp70.3 (113528025): heat shock 70 kDa protein 1 [K03283]
113528141: LOW QUALITY PROTEIN: heat shock 70 kDa protein 1-like [K03283]
hspa8b (113532610): heat shock cognate 71 kDa protein [K03283]
hsc70 (113539178): heat shock cognate 71 kDa protein-like [K03283]
hspa8 (113543543): heat shock cognate 71 kDa protein [K03283]
113533764: C-C chemokine receptor type 4-like [K04180]
113533775: C-C chemokine receptor type 5-like [K04180]
113534027: C-C chemokine receptor type 5-like [K04180]
113534133: C-C chemokine receptor type 5-like [K04180]
113534135: C-C chemokine receptor type 4-like [K04180]
113534138: C-C chemokine receptor type 5-like [K04180]
113534140: C-C chemokine receptor type 5-like [K04180]
cxcr4b (113526054): C-X-C chemokine receptor type 4 [K04189]
cxcr4a (113538220): C-X-C chemokine receptor type 4-B-like [K04189]
pard3aa (113545491): partitioning defective 3 homolog isoform X1 [K04237]
egfra (113546391): epidermal growth factor receptor [K04361; EC 2.7.10.1]
pdgfra (113546841): platelet-derived growth factor receptor alpha [K04363; EC 2.7.10.1]
113523903: TGF-beta receptor type-2-like [K04388; EC 2.7.11.30]
tgfbr2b (113526523): TGF-beta receptor type-2 isoform X1 [K04388; EC 2.7.11.30]
tgfbr2l (113546836): TGF-beta receptor type-2-like [K04388; EC 2.7.11.30]
cdc42l2 (113530959): cell division control protein 42 homolog [K04393]
cdc42l (113535053): cell division control protein 42 homolog [K04393]
cdc42 (113538105): cell division control protein 42 homolog isoform X1 [K04393]
arrb2b (113539926): arrestin red cell-like [K04439]
arrb2a (113543583): arrestin red cell isoform X1 [K04439]
smad2 (113544066): mothers against decapentaplegic homolog 2 isoform X1 [K04500]
rhocb (113529192): rho-related GTP-binding protein RhoA-D [K04513]
rhoca (113531801): rho-related GTP-binding protein RhoA-D-like [K04513]
rhoaa (113534990): rho-related GTP-binding protein RhoA-A-like isoform X1 [K04513]
rhoab (113536440): rho-related GTP-binding protein RhoA-B [K04513]
113539704: transforming protein RhoA-like [K04513]
rhoac (113545619): rho-related GTP-binding protein RhoA-C [K04513]
clta (113525054): clathrin light chain A [K04644]
cltb (113546916): clathrin light chain B isoform X1 [K04645]
cltcb (113533082): clathrin heavy chain 1 isoform X1 [K04646]
tgfbr1b (113526975): TGF-beta receptor type-1 [K04674; EC 2.7.11.30]
smurf2 (113528090): E3 ubiquitin-protein ligase SMURF2 [K04678; EC 2.3.2.26]
smurf1 (113536252): E3 ubiquitin-protein ligase SMURF1 [K04678; EC 2.3.2.26]
113538328: E3 ubiquitin-protein ligase SMURF2-like [K04678; EC 2.3.2.26]
zfyve9b (113525657): zinc finger FYVE domain-containing protein 9-like [K04679]
zfyve16 (113544798): zinc finger FYVE domain-containing protein 16-like isoform X1 [K04679]
zfyve9a (113546370): zinc finger FYVE domain-containing protein 9-like isoform X1 [K04679]
stam2 (113526020): signal transducing adapter molecule 2 isoform X1 [K04705]
stam (113540574): signal transducing adapter molecule 1 isoform X1 [K04705]
cbl (113532779): E3 ubiquitin-protein ligase CBL [K04707; EC 2.3.2.27]
cxcr1 (113523919): C-X-C chemokine receptor type 1-like [K05050]
cxcr2 (113526100): C-X-C chemokine receptor type 1-like isoform X1 [K05050]
il2rb (113524023): interleukin-2 receptor subunit beta-like [K05069]
113538295: interleukin-2 receptor subunit beta-like isoform X1 [K05069]
il2rgb (113529255): cytokine receptor common subunit gamma-like isoform X1 [K05070]
il2rga (113538165): cytokine receptor common subunit gamma-like [K05070]
igf1ra (113534424): insulin-like growth factor 1 receptor isoform X1 [K05087; EC 2.7.10.1]
igf1rb (113536568): insulin-like growth factor 1 receptor [K05087; EC 2.7.10.1]
fgfr2 (113542009): fibroblast growth factor receptor 2 isoform X1 [K05093; EC 2.7.10.1]
fgfr3 (113539741): fibroblast growth factor receptor 3 isoform X1 [K05094; EC 2.7.10.1]
fgfr4 (113541573): fibroblast growth factor receptor 4 [K05095; EC 2.7.10.1]
itcha (113527888): E3 ubiquitin-protein ligase Itchy-like isoform X1 [K05632; EC 2.3.2.26]
itchb (113530647): E3 ubiquitin-protein ligase Itchy-like isoform X1 [K05632; EC 2.3.2.26]
wwp1 (113545425): NEDD4-like E3 ubiquitin-protein ligase WWP1 isoform X1 [K05633; EC 2.3.2.26]
src (113530503): proto-oncogene tyrosine-protein kinase Src isoform X1 [K05704; EC 2.7.10.2]
git1 (113532710): ARF GTPase-activating protein GIT1 isoform X1 [K05737]
arpc5b (113529028): actin-related protein 2/3 complex subunit 5 [K05754]
arpc5lb (113531517): actin-related protein 2/3 complex subunit 5-like protein [K05754]
arpc5a (113539268): actin-related protein 2/3 complex subunit 5-A-like [K05754]
arpc5la (113546146): actin-related protein 2/3 complex subunit 5-like protein [K05754]
arpc4 (113535989): actin-related protein 2/3 complex subunit 4 [K05755]
arpc4l (113539750): actin-related protein 2/3 complex subunit 4-like [K05755]
arpc3 (113535429): actin-related protein 2/3 complex subunit 3 [K05756]
zgc:86896 (113528014): actin-related protein 2/3 complex subunit 1A-A-like [K05757]
arpc1a (113536114): actin-related protein 2/3 complex subunit 1A [K05757]
arpc1b (113536115): actin-related protein 2/3 complex subunit 1B [K05757]
arpc2 (113526187): actin-related protein 2/3 complex subunit 2 isoform X1 [K05758]
prkci (113540403): protein kinase C iota type [K06069; EC 2.7.11.13]
pard6ga (113526435): partitioning defective 6 homolog gamma-like [K06093]
cav1 (113546657): caveolin-1-like [K06278]
tfr1b (113541083): transferrin receptor protein 1-like [K06503]
113546400: transferrin receptor protein 1-like [K06503]
113546402: transferrin receptor protein 1-like [K06503]
igf2r (113531919): cation-independent mannose-6-phosphate receptor [K06564]
mdm2 (113523888): E3 ubiquitin-protein ligase Mdm2 [K06643; EC 2.3.2.27]
113525266: E3 ubiquitin-protein ligase Mdm2-like [K06643; EC 2.3.2.27]
113524929: major histocompatibility complex class I-related gene protein-like isoform X1 [K06751]
113524988: H-2 class I histocompatibility antigen, Q9 alpha chain-like isoform X1 [K06751]
rab35b (113524478): ras-related protein Rab-35 [K07876]
rab35a (113531518): ras-related protein Rab-35-like [K07876]
rab4a (113544374): ras-related protein Rab-4A [K07879]
rab5ab (113532762): ras-related protein Rab-5A [K07887]
rab5aa (113535081): ras-related protein Rab-5A-like [K07887]
rab5b (113547043): ras-related protein Rab-5B-like [K07888]
rab5c (113528140): ras-related protein Rab-5C [K07889]
113535328: ras-related protein Rab-5C-like [K07889]
rab31 (113533301): ras-related protein Rab-31 [K07891]
rab22a (113545888): ras-related protein Rab-22A isoform X1 [K07891]
rab7a (113527941): ras-related protein Rab-7a [K07897; EC 3.6.5.2]
rab7b (113533238): ras-related protein rab7-like [K07897; EC 3.6.5.2]
rab7a (113539736): ras-related protein rab7 [K07897; EC 3.6.5.2]
rab8a (113533506): ras-related protein Rab-8A [K07901]
rab10 (113529089): ras-related protein Rab-10-like [K07903]
113538647: ras-related protein Rab-10 [K07903]
rab11al (113532698): ras-related protein Rab-11A-like [K07904]
rab11a (113534368): ras-related protein Rab-11A [K07904]
rab11bb (113533562): ras-related protein Rab-11B [K07905]
rab11ba (113536091): ras-related protein Rab-11B-like [K07905]
arf1 (113524123): ADP-ribosylation factor 1 [K07937]
arf2a (113528111): ADP-ribosylation factor 1-like [K07937]
arf2b (113533821): ADP-ribosylation factor 1 [K07937]
arf3b (113528636): ADP-ribosylation factor 3 [K07938]
arf3a (113530643): ADP-ribosylation factor 3 [K07938]
113526343: ADP-ribosylation factor 5-like [K07939]
113537800: ADP-ribosylation factor 4-like [K07939]
arf4a (113537831): ADP-ribosylation factor 4 [K07939]
113537970: ADP-ribosylation factor 4-like [K07939]
arf6b (113538594): ADP-ribosylation factor 6 [K07941]
arf6a (113545279): ADP-ribosylation factor 6 [K07941]
grk6 (113541572): LOW QUALITY PROTEIN: G protein-coupled receptor kinase 6 [K08291; EC 2.7.11.16]
grk5 (113544728): G protein-coupled receptor kinase 5-like isoform X1 [K08291; EC 2.7.11.16]
grk5l (113546069): G protein-coupled receptor kinase 5-like [K08291; EC 2.7.11.16]
dnajc6 (113536489): putative tyrosine-protein phosphatase auxilin isoform X1 [K09526]
capza1b (113531169): F-actin-capping protein subunit alpha-1 [K10364]
capza1a (113534427): F-actin-capping protein subunit alpha-1-like [K10364]
kif5bb (113527258): kinesin-1 heavy chain isoform X1 [K10396; EC 5.6.1.3]
kif5ab (113531431): kinesin heavy chain [K10396; EC 5.6.1.3]
kif5aa (113533587): kinesin heavy chain-like [K10396; EC 5.6.1.3]
kif5c (113534881): kinesin heavy chain-like [K10396; EC 5.6.1.3]
113538180: kinesin heavy chain-like [K10396; EC 5.6.1.3]
nedd4a (113534461): E3 ubiquitin-protein ligase NEDD4 isoform X1 [K10591; EC 2.3.2.26]
sh3gl3b (113529350): endophilin-A3-like [K11247]
sh3gl1a (113533281): endophilin-A2-like isoform X1 [K11247]
sh3gl1b (113535095): LOW QUALITY PROTEIN: endophilin-A2-like [K11247]
sh3gl3a (113536563): endophilin-A3-like [K11247]
sh3glb1b (113524964): endophilin-B1-like [K11248]
sh3glb1a (113526782): endophilin-B1 [K11248]
ap2a2 (113523928): AP-2 complex subunit alpha-2 [K11824]
ap2a1 (113525000): AP-2 complex subunit alpha-1-like [K11824]
ap2b1 (113531610): AP-2 complex subunit beta [K11825]
ap2m1b (113526633): AP-2 complex subunit mu-B [K11826]
ap2m1a (113540590): AP-2 complex subunit mu-A-like [K11826]
ap2s1 (113539223): AP-2 complex subunit sigma [K11827]
stambpb (113546120): STAM-binding protein [K11866; EC 3.4.19.12]
rnf41 (113545674): E3 ubiquitin-protein ligase NRDP1 [K11981; EC 2.3.2.27]
hgs (113546284): hepatocyte growth factor-regulated tyrosine kinase substrate isoform X1 [K12182]
tsg101 (113529450): tumor susceptibility gene 101 protein [K12183]
tsg101b (113540797): tumor susceptibility gene 101 protein-like [K12183]
vps28 (113535848): vacuolar protein sorting-associated protein 28 homolog [K12184]
vps37d (113531100): vacuolar protein sorting-associated protein 37D isoform X1 [K12185]
vps37c (113539392): vacuolar protein sorting-associated protein 37C-like [K12185]
vps37ba (113542380): vacuolar protein sorting-associated protein 37B-like [K12185]
vps37bb (113544850): vacuolar protein sorting-associated protein 37B-like [K12185]
vps37a (113547315): vacuolar protein sorting-associated protein 37A [K12185]
mvb12a (113524901): multivesicular body subunit 12A-like [K12186]
mvb12ba (113531589): multivesicular body subunit 12B [K12186]
snf8 (113527506): vacuolar-sorting protein SNF8 [K12188]
vps25 (113527088): vacuolar protein-sorting-associated protein 25 [K12189]
vps36 (113543579): vacuolar protein-sorting-associated protein 36 [K12190]
chmp2a (113527426): charged multivesicular body protein 2a [K12191]
chmp2bb (113537748): charged multivesicular body protein 2b [K12192]
chmp2ba (113547704): charged multivesicular body protein 2b-like [K12192]
chmp3 (113538907): charged multivesicular body protein 3 [K12193]
chmp4ba (113528518): charged multivesicular body protein 4b [K12194]
113533263: charged multivesicular body protein 4c [K12194, K24782]
chmp6b (113527717): charged multivesicular body protein 6 [K12195]
chmp6a (113528317): charged multivesicular body protein 6-like [K12195]
113527219: vacuolar protein sorting-associated protein 4B-like [K12196]
vps4b (113540247): vacuolar protein sorting-associated protein 4B isoform X1 [K12196]
vps4a (113546647): vacuolar protein sorting-associated protein 4A [K12196]
chmp1b (113524248): charged multivesicular body protein 1b-1 [K12197]
113542679: charged multivesicular body protein 1b-like isoform X1 [K12197]
chmp5b (113539800): charged multivesicular body protein 5 [K12198]
chmp5a (113540424): charged multivesicular body protein 5-like [K12198]
vta1 (113529392): vacuolar protein sorting-associated protein VTA1 homolog [K12199]
pdcd6ip (113536032): programmed cell death 6-interacting protein isoform X1 [K12200]
ehd2b (113526603): EH domain-containing protein 2 isoform X1 [K12469]
ehd2a (113531403): EH domain-containing protein 2-like [K12469]
sh3kbp1 (113541186): SH3 domain-containing kinase-binding protein 1 [K12470]
epn1b (113534884): epsin-1-like [K12471]
epn2 (113535962): epsin-2 isoform X1 [K12471]
epn3b (113537400): epsin-3-like [K12471]
epn1a (113542329): epsin-1-like isoform X1 [K12471]
epn3a (113546172): epsin-3-like isoform X1 [K12471]
si:ch73-140j24.4 (113526672): uncharacterized protein LOC113526672 isoform X1 [K12472]
eps15 (113527572): epidermal growth factor receptor substrate 15 isoform X1 [K12472]
eps15l1b (113533211): epidermal growth factor receptor substrate 15-like 1 isoform X1 [K12472]
eps15l1a (113536610): epidermal growth factor receptor substrate 15-like 1 isoform X1 [K12472]
ldlra (113527861): low-density lipoprotein receptor [K12473]
ldlrb (113538289): low-density lipoprotein receptor-like [K12473]
ldlrap1b (113541971): low density lipoprotein receptor adapter protein 1 isoform X1 [K12474]
ldlrap1a (113543827): low density lipoprotein receptor adapter protein 1-B-like isoform X1 [K12474]
si:dkey-71h2.2 (113545365): low density lipoprotein receptor adapter protein 1-like isoform X1 [K12474]
dab2 (113531313): disabled homolog 2-like isoform X1 [K12475]
si:ch211-204c21.1 (113537059): disabled homolog 2-like [K12475]
ehd3 (113528851): EH domain-containing protein 3 [K12476]
ehd4 (113529546): EH domain-containing protein 4-like [K12477]
eea1 (113534434): early endosome antigen 1 isoform X1 [K12478]
vps45 (113536313): vacuolar protein sorting-associated protein 45 [K12479]
rabep1 (113531118): rab GTPase-binding effector protein 1 isoform X1 [K12480]
rbsn (113533283): rabenosyn-5 [K12481]
rufy2 (113538814): RUN and FYVE domain-containing protein 2 isoform X1 [K12482]
rufy1 (113542758): RUN and FYVE domain-containing protein 1 [K12482]
ehd1b (113525527): EH domain-containing protein 1-like [K12483]
ehd1a (113529006): EH domain-containing protein 1-like [K12483]
rab11fip5b (113529323): uncharacterized protein LOC113529323 isoform X1 [K12484]
rab11fip1a (113533259): rab11 family-interacting protein 1-like isoform X1 [K12484]
rab11fip2 (113542166): rab11 family-interacting protein 2 [K12484]
rab11fip5a (113542398): uncharacterized protein LOC113542398 isoform X1 [K12484]
rab11fip1b (113544008): calponin homology domain-containing protein DDB_G0272472-like [K12484]
rab11fip4b (113523694): rab11 family-interacting protein 4B-like [K12485]
rab11fip4a (113527882): rab11 family-interacting protein 4A-like isoform X1 [K12485]
rab11fip3 (113533874): rab11 family-interacting protein 3 isoform X1 [K12485]
smap1 (113540378): stromal membrane-associated protein 1 isoform X1 [K12486]
smap2 (113543775): stromal membrane-associated protein 2 [K12486]
git2b (113544830): ARF GTPase-activating protein GIT2-like isoform X1 [K12487]
asap2b (113531941): arf-GAP with SH3 domain, ANK repeat and PH domain-containing protein 2-like [K12488]
unm_sa1614 (113538070): arf-GAP with SH3 domain, ANK repeat and PH domain-containing protein 1-like isoform X1 [K12488]
asap2a (113538743): arf-GAP with SH3 domain, ANK repeat and PH domain-containing protein 2 isoform X1 [K12488]
asap1a (113540410): arf-GAP with SH3 domain, ANK repeat and PH domain-containing protein 1-like isoform X1 [K12488]
asap1b (113541154): arf-GAP with SH3 domain, ANK repeat and PH domain-containing protein 1-like isoform X1 [K12488]
asap3 (113545054): LOW QUALITY PROTEIN: arf-GAP with SH3 domain, ANK repeat and PH domain-containing protein 3-like [K12488]
acap2a (113525285): arf-GAP with coiled-coil, ANK repeat and PH domain-containing protein 2-like [K12489]
acap3a (113530737): arf-GAP with coiled-coil, ANK repeat and PH domain-containing protein 3-like isoform X1 [K12489]
113536755: arf-GAP with coiled-coil, ANK repeat and PH domain-containing protein 2-like [K12489]
acap3b (113539641): arf-GAP with coiled-coil, ANK repeat and PH domain-containing protein 3-like isoform X1 [K12489]
acap1 (113539875): arf-GAP with coiled-coil, ANK repeat and PH domain-containing protein 1-like isoform X1 [K12489]
arap3 (113528795): arf-GAP with Rho-GAP domain, ANK repeat and PH domain-containing protein 3 [K12490]
agap3 (113533844): arf-GAP with GTPase, ANK repeat and PH domain-containing protein 3 isoform X1 [K12491]
agap1 (113538377): arf-GAP with GTPase, ANK repeat and PH domain-containing protein 1 isoform X1 [K12491]
arfgap2 (113526625): ADP-ribosylation factor GTPase-activating protein 2 isoform X1 [K12493]
arfgap3 (113532056): ADP-ribosylation factor GTPase-activating protein 3 [K12493]
113527500: PH and SEC7 domain-containing protein 1-like [K12494]
psd2 (113529015): PH and SEC7 domain-containing protein 2 [K12494]
113531499: PH and SEC7 domain-containing protein 3-like [K12494]
psd3l (113543565): uncharacterized protein LOC113543565 isoform X1 [K12494]
113543567: PH and SEC7 domain-containing protein 3-like [K12494]
psda (113545087): PH and SEC7 domain-containing protein 1-like [K12494]
113547349: PH and SEC7 domain-containing protein 2-like [K12494]
113547352: PH and SEC7 domain-containing protein 2-like [K12494]
113547353: PH and SEC7 domain-containing protein 2-like [K12494]
iqsec3b (113526415): IQ motif and SEC7 domain-containing protein 3-like isoform X1 [K12495]
113527348: IQ motif and SEC7 domain-containing protein 2-like isoform X1 [K12495]
iqsec3a (113531966): IQ motif and SEC7 domain-containing protein 3 isoform X1 [K12495]
iqsec2b (113533257): IQ motif and SEC7 domain-containing protein 2 isoform X1 [K12495]
iqsec1b (113537906): IQ motif and SEC7 domain-containing protein 1 isoform X1 [K12495]
iqsec1a (113545580): IQ motif and SEC7 domain-containing protein 1-like [K12495]
bin1a (113526261): myc box-dependent-interacting protein 1-like isoform X1 [K12562]
bin1b (113526376): myc box-dependent-interacting protein 1-like isoform X1 [K12562]
amph (113540480): amphiphysin isoform X1 [K12562]
113529636: caveolin-2-like [K12958]
cav4b (113530656): caveolin-2-like [K12958]
cav4a (113539637): caveolin-2-like [K12958]
cav2 (113546604): caveolin-2 [K12958]
cav3 (113532600): caveolin-3 [K12959]
nedd4l (113535720): E3 ubiquitin-protein ligase NEDD4-like [K13305; EC 2.3.2.26]
rtbdn (113534654): riboflavin-binding protein-like [K13649]
folr (113544605): folate receptor alpha-like [K13649]
pip5kl1 (113531076): phosphatidylinositol 4-phosphate 5-kinase-like protein 1 isoform X1 [K13712; EC 2.7.1.68]
chmp7 (113533652): charged multivesicular body protein 7 [K15053]
actr2a (113537333): actin-related protein 2-A-like [K17260]
zgc:101810 (113540147): actin-related protein 2-A-like [K17260]
actr2b (113543485): actin-related protein 2-A [K17260]
agap2 (113530418): arf-GAP with GTPase, ANK repeat and PH domain-containing protein 1-like isoform X1 [K17848]
snx1a (113529677): sorting nexin-1-like [K17917]
snx2 (113531314): sorting nexin-2 isoform X1 [K17917]
snx3 (113529369): sorting nexin-3 [K17918]
snx12 (113541714): sorting nexin-12 isoform X1 [K17918]
snx4 (113526097): sorting nexin-4 [K17919]
snx6 (113538794): sorting nexin-6 [K17920]
si:dkey-28n18.9 (113545873): sorting nexin-5-like [K17920]
113524605: arf-GAP with Rho-GAP domain, ANK repeat and PH domain-containing protein 1-like isoform X1 [K18439]
arap1 (113544632): arf-GAP with Rho-GAP domain, ANK repeat and PH domain-containing protein 1 isoform X1 [K18439]
arap2 (113540279): arf-GAP with Rho-GAP domain, ANK repeat and PH domain-containing protein 2 [K18440]
113523800: cytohesin-2-like [K18441]
cyth3a (113527289): cytohesin-3 [K18441]
cyth1b (113527470): cytohesin-1-like isoform X1 [K18441]
cyth3b (113527930): cytohesin-3 isoform X1 [K18441]
cyth1a (113528529): cytohesin-1 isoform X1 [K18441]
cyth2 (113534022): cytohesin-2 [K18441]
cyth4b (113538453): cytohesin-2-like [K18441]
arfgef2 (113530724): brefeldin A-inhibited guanine nucleotide-exchange protein 2 isoform X1 [K18442]
arfgef1 (113541321): brefeldin A-inhibited guanine nucleotide-exchange protein 1 isoform X1 [K18442]
gbf1 (113538486): Golgi-specific brefeldin A-resistance guanine nucleotide exchange factor 1 isoform X1 [K18443]
wash1 (113526818): WASH complex subunit 1 [K18461]
washc2c (113542510): WASH complex subunit 2A-like isoform X1 [K18462]
washc3 (113529945): WASH complex subunit 3 [K18463]
washc5 (113533065): WASH complex subunit 5 [K18464]
washc4 (113529851): WASH complex subunit 4 [K18465]
vps26b (113532959): vacuolar protein sorting-associated protein 26B-like [K18466]
vps26bl (113543600): vacuolar protein sorting-associated protein 26B-like [K18466]
vps26a (113544816): vacuolar protein sorting-associated protein 26A [K18466]
vps29 (113535799): vacuolar protein sorting-associated protein 29 isoform X1 [K18467]
vps35 (113540988): vacuolar protein sorting-associated protein 35 [K18468]
actr3 (113525939): actin-related protein 3 [K18584]
actr3b (113545499): actin-related protein 3B-like [K18584]
prkcz (113525518): protein kinase C zeta type-like [K18952; EC 2.7.11.13]
spg21 (113536585): maspardin [K19367]
zfyve27 (113537412): protrudin [K19368]
wipf3 (113524465): WAS\/WASL-interacting protein family member 3-like [K19475]
wipf1a (113526266): WAS\/WASL-interacting protein family member 1-like isoform X1 [K19475]
wipf2b (113529029): WAS\/WASL-interacting protein family member 2-like isoform X1 [K19475]
wipf2a (113536406): WAS\/WASL-interacting protein family member 2-like [K19475]
wipf1b (113538175): WAS\/WASL-interacting protein family member 1-like [K19475]
ist1 (113536593): vacuolar protein sorting-associated protein IST1 [K19476]
sh3glb2b (113531274): endophilin-B2 isoform X1 [K21269]
cblb (113543494): E3 ubiquitin-protein ligase CBL-B [K22517; EC 2.3.2.27]
cblc (113533917): E3 ubiquitin-protein ligase CBL-like [K22518; EC 2.3.2.27]
dnm2b (113526627): dynamin-2-like [K23484; EC 3.6.5.5]
dnm2a (113546269): dynamin-2 isoform X1 [K23484; EC 3.6.5.5]
smad3b (113534580): mothers against decapentaplegic homolog 3 [K23605]
smad3a (113540926): mothers against decapentaplegic homolog 3 [K23605]
wasla (113529778): neural Wiskott-Aldrich syndrome protein-like isoform X1 [K23612]
waslb (113532315): neural Wiskott-Aldrich syndrome protein-like [K23612]
si:dkey-197j19.6 (113545945): wiskott-Aldrich syndrome protein-like isoform X1 [K23612]
chmp4c (113541163): charged multivesicular body protein 4c-like [K24782]

This pathway is Endocytosis - Pangasianodon hypophthalmus (striped catfish).
KEGG pathway phyp04144
Class: Cellular Processes > Transport and catabolism
